One subsystem of AGORA2 Acidaminococcus sp HPA0509, a genome-scale metabolic model of Acidaminococcus sp HPA0509, version 2.01: 11 reactions and 10 genes.

1. adenylsuccinate lyase, EC 4.3.2.2
   N6-(1,2-Dicarboxyethyl)-AMP <=> AMP + Fumarate  (cytosol)
   Genes: HMPREF1479_RS08100
   Rhea 16856; KEGG R01083; MetaNetX MNXR95493

2. adenylosuccinate lyase, EC 4.3.2.2
   (S)-2-[5-Amino-1-(5-phospho-D-ribosyl)imidazole-4-carboxamido]succinate <=> 5-Amino-1-(5-Phospho-D-ribosyl)imidazole-4-carboxamide + Fumarate  (cytosol)
   Genes: HMPREF1479_RS08100
   MetaNetX MNXR95494

3. Phosphoribosylaminoimidazolecarboxamide Formyltransferase, EC 2.1.2.3
   10-Formyltetrahydrofolate + 5-Amino-1-(5-Phospho-D-ribosyl)imidazole-4-carboxamide <=> 5-Formamido-1-(5-phospho-D-ribosyl)imidazole-4-carboxamide + 5,6,7,8-Tetrahydrofolate  (cytosol)
   Genes: (HMPREF1479_RS03370 or HMPREF1479_RS02705) and (HMPREF1479_RS03370 or HMPREF1479_RS02705)
   Rhea 22195; KEGG R04560; MetaNetX MNXR95639

4. IMP Cyclohydrolase, EC 2.1.2.3, 3.5.4.10
   H2O + IMP <=> 5-Formamido-1-(5-phospho-D-ribosyl)imidazole-4-carboxamide  (cytosol)
   Genes: (HMPREF1479_RS02705 or HMPREF1479_RS03370) and (HMPREF1479_RS03370 or HMPREF1479_RS02705)
   Rhea 18448; KEGG R01127; MetaNetX MNXR100783

5. Glutamine Phosphoribosyldiphosphate Amidotransferase, EC 2.4.2.14
   L-glutamine + H2O + 5-Phospho-alpha-D-ribose 1-diphosphate => L-glutamate + Diphosphate + 5-Phospho-beta-D-ribosylamine  (cytosol)
   Genes: HMPREF1479_RS02720
   Rhea 14908; KEGG R01072; MetaNetX MNXR100287

6. phosphoribosylglycinamide synthetase, EC 6.3.4.13
   ATP + Glycine + 5-Phospho-beta-D-ribosylamine => ADP + N1-(5-Phospho-D-ribosyl)glycinamide + H+ + phosphate  (cytosol)
   Genes: HMPREF1479_RS02700
   MetaNetX MNXR69784

7. phosphoribosylglycinamide formyltransferase, irreversible, EC 2.1.2.2
   10-Formyltetrahydrofolate + N1-(5-Phospho-D-ribosyl)glycinamide => N2-Formyl-N1-(5-phospho-D-ribosyl)glycinamide + H+ + 5,6,7,8-Tetrahydrofolate  (cytosol)
   Genes: HMPREF1479_RS02710
   MetaNetX MNXR2551

8. Phosphoribosylformylglycinamidine Synthase, EC 6.3.5.3
   ATP + N2-Formyl-N1-(5-phospho-D-ribosyl)glycinamide + L-glutamine + H2O => ADP + 2-(Formamido)-N1-(5-phospho-D-ribosyl)acetamidine + L-glutamate + H+ + phosphate  (cytosol)
   Genes: HMPREF1479_RS02175 and HMPREF1479_RS02175 and unknown gene
   MetaNetX MNXR103165

9. phosphoribosylaminoimidazole synthase, EC 6.3.3.1
   ATP + 2-(Formamido)-N1-(5-phospho-D-ribosyl)acetamidine => ADP + 5-amino-1-(5-phospho-D-ribosyl)imidazole + 2 H+ + phosphate  (cytosol)
   Genes: HMPREF1479_RS02715
   MetaNetX MNXR103157

10. Phosphoribosylaminoimidazole carboxylase, EC 4.1.1.21
   5-amino-1-(5-phospho-D-ribosyl)imidazole + ATP + Bicarbonate => 5-amino-1-(5-phospho-D-ribosyl)imidazole-4-carboxylate + ADP + H+ + phosphate  (cytosol)
   Genes: HMPREF1479_RS02725 and unknown gene
   MetaNetX MNXR79878

11. phosphoribosylaminoimidazolesuccinocarboxamide synthase, EC 6.3.2.6
   5-amino-1-(5-phospho-D-ribosyl)imidazole-4-carboxylate + L-aspartate + ATP => (S)-2-[5-Amino-1-(5-phospho-D-ribosyl)imidazole-4-carboxamido]succinate + ADP + H+ + phosphate  (cytosol)
   Genes: HMPREF1479_RS04925
   MetaNetX MNXR103158

Subsystem: Purine synthesis